Flagellar assembly - Pseudomyxococcus flavus
KEGG pathway pfly02040
Organism: Pseudomyxococcus flavus (Prokaryotes > Bacteria > Myxococcota > Pseudomyxococcus)
Projected from a reference pathway through KEGG orthologs, so not all of it need apply to this organism.
Only part of this genome's gene assignments is listed here.
Class: Cellular Processes > Cell motility

Genes
  sctU (VZL07_26980): flagellar biosynthesis protein FlhB [K02401]
  fliQ (VZL07_26970): flagellar biosynthesis protein FliQ [K02420]
  rpoN (VZL07_19595): RNA polymerase sigma-54 factor [K03092]
